DUMP biosynthesis in Planifilum fulgidum

Class: Pyrimidine metabolism. Proteins placed by automatic annotation (unreviewed entries).

Sub-pathway: dUMP from dCTP (dUTP route)
Step 1 of 2: dCTP deaminase (EC 3.5.4.13). Genes: dcd (SAMN04488025_102203, A0A1I2KP57)
  dCTP + H2O + H(+) = dUTP + NH4(+) [RHEA:22680]
Step 2 of 2: dUTP diphosphatase (EC 3.6.1.23). Genes: dut (SAMN04488025_11287, A0A1I2NLG8)
  dUTP + H2O = dUMP + diphosphate + H(+) [RHEA:10248]
